DNA replication in Kalmanozyma brasiliensis GHG001

Class: Genetic information processing. Proteins placed by automatic annotation (unreviewed entries).

Member: ribonucleoside-diphosphate reductase (EC 1.17.4.1). Genes: PSEUBRA_SCAF11g01077 (V5EV20)
  a 2'-deoxyribonucleoside 5'-diphosphate + [thioredoxin]-disulfide + H2O = a ribonucleoside 5'-diphosphate + [thioredoxin]-dithiol [RHEA:23252]
